# Acarbose and validamycin biosynthesis - Desulfuromonas soudanensis
KEGG pathway des00525
Organism: Desulfuromonas soudanensis (Prokaryotes > Bacteria > Thermodesulfobacteriota > Desulfuromonas)
Projected from a reference pathway through KEGG orthologs, so not all of it need apply to this organism.
Class: Metabolism > Biosynthesis of other secondary metabolites

## Reactions
  D-Glucose 1-phosphate => dTDP-glucose. dTTP + D-Glucose 1-phosphate <=> Diphosphate + dTDP-glucose (R02328, EC 2.7.7.24). Catalysed by glucose-1-phosphate thymidylyltransferase: rmlA (DSOUD_1688), DSOUD_3541.
  dTDP-glucose => dTDP-4-oxo-6-deoxy-D-glucose. dTDP-glucose <=> dTDP-4-oxo-6-deoxy-D-glucose + H2O (R06513, EC 4.2.1.46). Catalysed by dTDP-glucose 4,6-dehydratase: rmlB (DSOUD_1686).

## Compounds on the reference map, across all species
D-Glucose 1-phosphate; dTDP-glucose; dTDP-4-amino-4,6-dideoxy-D-glucose; Acarbose; dTDP-4-oxo-6-deoxy-D-glucose; Validamycin A; 2-epi-5-epi-Valiolone; 2-epi-5-epi-Valiolone 7-phosphate; 5-epi-Valiolone 7-phosphate; 5-epi-Valiolone; 2-Keto-5-epi-valiolone; Valienone; Valienone 7-phosphate; Salbostatin; Cetoniacytone A; Validoxylamine A; alpha-D-Sedoheptulopyranose 7-phosphate; Acarbose 7IV-phosphate; 5-epi-Valiolol 7-phosphate; 1-epi-Valienol 7-phosphate; 1,7-Diphospho-1-epi-valienol; NDP-1-epi-valienol 7-phosphate; dTDP-acarviose-7-phosphate; 1-epi-Valienol 1-phosphate; NDP-1-epi-valienol; Salbostatin 6'-phosphate; Validamine 7-phosphate; Validone 7-phosphate; Validoxylamine A 7'-phosphate; 2-Amino-5-epi-valiolone; 2-Aminovalienone; Cetoniacytone B; Validamycin B; Valienol 1-phosphate; GDP-valienol; Valienol 7-phosphate

## Related pathways
  Pentose phosphate pathway; Amino sugar and nucleotide sugar metabolism
